One subsystem of Gut microbiome atlas model msp_1159, a genome-scale metabolic model of unclassified Collinsella (metagenomic species pangenome msp_1159): 9 reactions.
The model file names no subsystems; reactions are grouped by the subsystem or pathway that their identifiers have in BiGG, VMH, KEGG or MetaCyc, so a group may be only a fragment of its pathway.

reaction | equation | compartment | EC | gene rule | PMID
GTP 7,8-8,9-dihydrolase | H2O + GTP → Formamidopyrimidine nucleoside triphosphate | cytosol | 3.5.4.16 | - | -
Formamidopyrimidine nucleoside triphosphate 7,8-8,9-dihydrolase | H2O + Formamidopyrimidine nucleoside triphosphate ⇌ Formate + H+ + 2,5-Diaminopyrimidine nucleoside triphosphate | cytosol | 3.5.4.16 | - | -
GTP 7,8-8,9-dihydrolase | 2,5-Diaminopyrimidine nucleoside triphosphate ⇌ 2,5-Diamino-6-(5'-triphosphoryl-3',4'-trihydroxy-2'-oxopentyl)- amino-4-oxopyrimidine | cytosol | 3.5.4.16, 6.-.-.- | - | -
2-Amino-4-hydroxy-6-(erythro-1,2,3-trihydroxypropyl) | 2,5-Diamino-6-(5'-triphosphoryl-3',4'-trihydroxy-2'-oxopentyl)- amino-4-oxopyrimidine → H2O + 7,8-Dihydroneopterin 3'-triphosphate | cytosol | 3.5.4.16 | - | -
2-Amino-4-hydroxy-6-(erythro-1,2,3-trihydroxypropyl) | 3 H2O + 7,8-Dihydroneopterin 3'-triphosphate → 3 Phosphate + 3 H+ + Dihydroneopterin | cytosol | 3.1.3.1 | - | -
2-Amino-4-hydroxy-6-(D-erythro-1,2,3-trihydroxypropyl)-7,8- | Dihydroneopterin ⇌ Glycolaldehyde + 6-hydroxymethyl dihydropterin | cytosol | 4.1.2.25 | - | -
2-Amino-4-hydroxy-6-hydroxymethyl-7,8-dihydropteridine:4- | ABEE + 6-hydroxymethyl dihydropterin → H2O + Dihydropteroate | cytosol | 2.5.1.15 | - | -
ATP:2-amino-4-hydroxy-6-hydroxymethyl-7,8-dihydropteridine | ATP + 6-hydroxymethyl dihydropterin → AMP + 2-Amino-4-hydroxy-6-hydroxymethyl-7-8-dihydropteridinediphosphate | cytosol | 2.7.6.3 | - | -
2-Amino-4-hydroxy-6-hydroxymethyl-7,8-dihydropteridine- | ABEE + 2-Amino-4-hydroxy-6-hydroxymethyl-7-8-dihydropteridinediphosphate → PPi + Dihydropteroate | cytosol | 2.5.1.15 | - | -

Subsystem: Folate biosynthesis